Pyruvate oxidation in Niallia circulans FDAARGOS 783

Genome GCF_013267435.1 (Bacilli); 4 of 10 orthologous groups present.

- AcoB, Pyruvate/2-oxoglutarate/acetoin dehydrogenase complex, dehydrogenase (E1) component, beta subunit (COG0022; EC 1.2.4.1): FOC77_RS09925 (WP_047942995.1, 325 aa), FOC77_RS12100 (WP_047940233.1, 343 aa), FOC77_RS16535 (WP_047941108.1, 327 aa)
  N(6)-[(R)-lipoyl]-L-lysyl-[protein] + pyruvate + H(+) = N(6)-[(R)-S(8)-acetyldihydrolipoyl]-L-lysyl-[protein] + CO2
- AceF, Pyruvate/2-oxoglutarate dehydrogenase complex, dihydrolipoamide acyltransferase (E2) component (COG0508; EC 2.3.1.12): FOC77_RS09930 (WP_047942996.1, 426 aa), FOC77_RS12105 (WP_047940234.1, 413 aa), FOC77_RS13055 (WP_061798876.1, 416 aa), FOC77_RS15525 (WP_047940424.1, 99 aa), FOC77_RS16530 (WP_061798430.1, 417 aa)
  N(6)-[(R)-dihydrolipoyl]-L-lysyl-[protein] + acetyl-CoA = N(6)-[(R)-S(8)-acetyldihydrolipoyl]-L-lysyl-[protein] + CoA
- AcoA, TPP-dependent pyruvate or acetoin dehydrogenase subunit alpha (COG1071; EC 1.2.4.1): FOC77_RS09920 (WP_047942994.1, 371 aa), FOC77_RS12095 (WP_047940232.1, 321 aa), FOC77_RS16540 (WP_047941355.1, 330 aa)
  N(6)-[(R)-lipoyl]-L-lysyl-[protein] + pyruvate + H(+) = N(6)-[(R)-S(8)-acetyldihydrolipoyl]-L-lysyl-[protein] + CO2
- PflD, Pyruvate-formate lyase (COG1882; EC 2.3.1.54): FOC77_RS13115 (WP_047943407.1, 747 aa)
  formate + acetyl-CoA = pyruvate + CoA
Not found in this genome: PorA (COG0674), PorB (COG1013), PorG (COG1014), PorD (COG1144), AceE (COG2609), PDC1 (COG3961)
